Organism: Brachionus calyciflorus. Proteins placed by automatic annotation (unreviewed entries).

Sub-pathway: L-cysteine from L-homocysteine and L-serine
Step 1 of 2: cystathionine beta-synthase (EC 4.2.1.22). Genes: OXX778_LOCUS543 (A0A813M2F8)
  L-homocysteine + L-serine = L,L-cystathionine + H2O [RHEA:10112]

Not placed at a step:
Other members. Genes: OXX778_LOCUS8685 (A0A813VVJ1)

Pathway: L-cysteine biosynthesis (amino-acid biosynthesis) in Brachionus calyciflorus.
